Pathway: Pyruvate metabolism - Stutzerimonas balearica
KEGG pathway pbm00620
Organism: Stutzerimonas balearica (Prokaryotes > Bacteria > other Gammaproteobacteria > Stutzerimonas)
Derived from the reference map by orthology, which does not show that the pathway is active here.
Class: Metabolism > Carbohydrate metabolism

Pyruvate oxidation, pyruvate => acetyl-CoA (module M00307, complete in this genome):
1. Pyruvate + Thiamin diphosphate => 2-(alpha-Hydroxyethyl)thiamine diphosphate. Pyruvate + Thiamin diphosphate <=> 2-(alpha-Hydroxyethyl)thiamine diphosphate + CO2 (R00014, EC 1.2.4.1). Catalysed by pyruvate dehydrogenase E1 component: aceE (CL52_18510).
2. 2-(alpha-Hydroxyethyl)thiamine diphosphate + Enzyme N6-(lipoyl)lysine <=> [Dihydrolipoyllysine-residue acetyltransferase] S-acetyldihydrolipoyllysine + Thiamin diphosphate (R03270, EC 1.2.4.1). Catalysed by pyruvate dehydrogenase E1 component: aceE.
3. [Dihydrolipoyllysine-residue acetyltransferase] S-acetyldihydrolipoyllysine <=> Acetyl-CoA + Enzyme N6-(dihydrolipoyl)lysine. Acetyl-CoA + Enzyme N6-(dihydrolipoyl)lysine <=> CoA + [Dihydrolipoyllysine-residue acetyltransferase] S-acetyldihydrolipoyllysine (R02569, EC 2.3.1.12). Catalysed by pyruvate dehydrogenase E2 component (dihydrolipoyllysine-residue acetyltransferase): CL52_18515.
- Alternative to steps 1-3: Pyruvate => Acetyl-CoA. Pyruvate + CoA + NAD+ <=> Acetyl-CoA + CO2 + NADH + H+ (R00209, EC 1.2.1.104). Catalysed by pyruvate dehydrogenase E1 component: aceE; dihydrolipoyl dehydrogenase: CL52_08290; pyruvate dehydrogenase E2 component (dihydrolipoyllysine-residue acetyltransferase): CL52_18515.
4. Enzyme N6-(dihydrolipoyl)lysine <=> Enzyme N6-(lipoyl)lysine. Enzyme N6-(dihydrolipoyl)lysine + NAD+ <=> Enzyme N6-(lipoyl)lysine + NADH + H+ (R07618, EC 1.8.1.4). Catalysed by dihydrolipoyl dehydrogenase: CL52_08290.

Phosphate acetyltransferase-acetate kinase pathway, acetyl-CoA => acetate (module M00579, complete in this genome):
1. Acetyl-CoA <=> Acetyl phosphate. Acetyl-CoA + Orthophosphate <=> CoA + Acetyl phosphate (R00230, EC 2.3.1.8). Catalysed by phosphate acetyltransferase: CL52_15765.
2. Acetyl phosphate <=> Acetate. ATP + Acetate <=> ADP + Acetyl phosphate (R00315, EC 2.7.2.1). Catalysed by acetate kinase: CL52_15760.

C4-dicarboxylic acid cycle, NADP - malic enzyme type (module M00172, partly present):
1. Phosphoenolpyruvate => Oxaloacetate. Orthophosphate + Oxaloacetate <=> H2O + Phosphoenolpyruvate + CO2 (R00345, EC 4.1.1.31). Catalysed by phosphoenolpyruvate carboxylase: CL52_06295.
2. Oxaloacetate <=> (S)-Malate. Reaction R00343. No gene is listed for this step.
3. (S)-Malate <=> Pyruvate + CO2. (S)-Malate + NADP+ <=> Pyruvate + CO2 + NADPH + H+ (R00216, EC 1.1.1.40). Catalysed by malate dehydrogenase (oxaloacetate-decarboxylating)(NADP+): CL52_02600.
4. Pyruvate <=> Phosphoenolpyruvate. Reaction R00206. No gene is listed for this step.

Further reactions:
- Pyruvate <=> Phosphoenolpyruvate. ATP + Pyruvate + H2O <=> AMP + Phosphoenolpyruvate + Orthophosphate (R00199, EC 2.7.9.2). Catalysed by pyruvate, water dikinase: CL52_08600.
- Phosphoenolpyruvate => Pyruvate. ATP + Pyruvate <=> ADP + Phosphoenolpyruvate (R00200, EC 2.7.1.40). Catalysed by pyruvate kinase: CL52_15650.
- Acetate <=> Acetyl adenylate. ATP + Acetate <=> Diphosphate + Acetyl adenylate (R00316, EC 6.2.1.1). Catalysed by acetyl-CoA synthetase: CL52_12110.
- Acetyl adenylate <=> Acetyl-CoA. Acetyl adenylate + CoA <=> AMP + Acetyl-CoA (R00236, EC 6.2.1.1). Catalysed by acetyl-CoA synthetase: CL52_12110.
- Acetyl-CoA => Acetoacetyl-CoA. 2 Acetyl-CoA <=> CoA + Acetoacetyl-CoA (R00238, EC 2.3.1.9). Catalysed by acetyl-CoA C-acetyltransferase: CL52_04915, CL52_10100, CL52_08755.
- Acetyl-CoA => (S)-Malate. (S)-Malate + CoA <=> Acetyl-CoA + H2O + Glyoxylate (R00472, EC 2.3.3.9). Catalysed by malate synthase: CL52_02010, CL52_18700.
- Pyruvate => Oxaloacetate. ATP + Pyruvate + HCO3- <=> ADP + Orthophosphate + Oxaloacetate (R00344, EC 6.4.1.1). Catalysed by pyruvate carboxylase subunit A: CL52_19785; pyruvate carboxylase subunit B: CL52_19780.
- Oxaloacetate => Pyruvate. Oxaloacetate <=> Pyruvate + CO2 (R00217, EC 4.1.1.112). Catalysed by oxaloacetate decarboxylase: CL52_17970.
- Acetate <=> Acetyl-CoA. Succinyl-CoA + Acetate <=> Acetyl-CoA + Succinate (R10343, EC 2.8.3.18). Catalysed by succinyl-CoA:acetate CoA-transferase: CL52_18020, CL52_13780.
- Acetyl-CoA => Malonyl-CoA. ATP + Acetyl-CoA + HCO3- <=> ADP + Orthophosphate + Malonyl-CoA (R00742, EC 6.4.1.2). Catalysed by acetyl-CoA carboxylase, biotin carboxylase subunit: CL52_04685; acetyl-CoA carboxylase carboxyl transferase subunit alpha: CL52_12920; acetyl-CoA carboxylase carboxyl transferase subunit beta: CL52_11670; acetyl-CoA carboxylase biotin carboxyl carrier protein: CL52_04690.
- Acetyl-CoA => alpha-Isopropylmalate. alpha-Isopropylmalate + CoA <=> Acetyl-CoA + 3-Methyl-2-oxobutanoic acid + H2O (R01213, EC 2.3.3.13). Catalysed by 2-isopropylmalate synthase: CL52_04850, CL52_06130.
- (R)-Lactate => Pyruvate. (R)-Lactate + Acceptor <=> Pyruvate + Reduced acceptor (R00297, EC 1.1.99.6). Catalysed by D-lactate dehydrogenase: CL52_16375.
- Oxaloacetate <=> Phosphoenolpyruvate. ATP + Oxaloacetate <=> ADP + Phosphoenolpyruvate + CO2 (R00341, EC 4.1.1.49). Catalysed by phosphoenolpyruvate carboxykinase (ATP): CL52_19390.
- Phosphoenolpyruvate => Pyruvate. Nucleoside triphosphate + Pyruvate <=> NDP + Phosphoenolpyruvate (R02320, EC 2.7.1.40). Catalysed by pyruvate kinase: CL52_15650.
- (S)-Malate <=> Fumarate. (S)-Malate <=> Fumarate + H2O (R01082, EC 4.2.1.2). Catalysed by fumarate hydratase, class I: CL52_15670; fumarate hydratase, class II: CL52_10860.
- (S)-Malate <=> Oxaloacetate. (S)-Malate + FAD <=> Oxaloacetate + FADH2 (R01257, EC 1.1.5.4). Catalysed by malate dehydrogenase (quinone): CL52_15870.
- Ethanol <=> Acetaldehyde. Ethanol + NADP+ <=> Acetaldehyde + NADPH + H+ (R00746, EC 1.1.1.2). Catalysed by alcohol dehydrogenase (NADP+): CL52_06125.
- Acetaldehyde <=> Acetyl-CoA. Acetaldehyde + CoA + NAD+ <=> Acetyl-CoA + NADH + H+ (R00228, EC 1.2.1.10). Catalysed by acetaldehyde/propanal dehydrogenase: CL52_14715.
- Acetaldehyde <=> Acetate. Acetaldehyde + NADP+ + H2O <=> Acetate + NADPH + H+ (R00711, EC 1.2.1.-). Catalysed by aldehyde dehydrogenase: CL52_03340, CL52_09095.
- Ethanol <=> Acetaldehyde. Ethanol + NAD+ <=> Acetaldehyde + NADH + H+ (R00754, EC 1.1.1.1). Catalysed by S-(hydroxymethyl)glutathione dehydrogenase / alcohol dehydrogenase: CL52_10505, CL52_12870; alcohol dehydrogenase, propanol-preferring: CL52_00760, CL52_17355.
- (R)-S-Lactoylglutathione => (R)-Lactate. (R)-S-Lactoylglutathione + H2O <=> Glutathione + (R)-Lactate (R01736, EC 3.1.2.6). Catalysed by hydroxyacylglutathione hydrolase: CL52_03855, CL52_08935, CL52_15790.
- (R)-S-Lactoylglutathione <=> Methylglyoxal. (R)-S-Lactoylglutathione <=> Glutathione + Methylglyoxal (R02530, EC 4.4.1.5). Catalysed by lactoylglutathione lyase: CL52_01730, CL52_15380, CL52_14330.
- Ethanol <=> Acetaldehyde. Ethanol + 2 Ferricytochrome c <=> 2 Ferrocytochrome c + Acetaldehyde + 2 H+ (R05198, EC 1.1.2.8). Catalysed by alcohol dehydrogenase (cytochrome c): CL52_09750, CL52_09455.

Compounds on the reference map, across all species:
Pyruvate; Acetyl-CoA; Acetate; Oxaloacetate; Succinate; Formate; Thiamin diphosphate; Phosphoenolpyruvate; Malonyl-CoA; Acetaldehyde; Fumarate; (S)-Malate; (S)-Lactate; Acetyl phosphate; (R)-Lactate; Acetoacetyl-CoA; (S)-Lactaldehyde; Ethanol; Methylglyoxal; (R)-Lactaldehyde; (R)-2-Hydroxybutane-1,2,4-tricarboxylate; (R)-2-Ethylmalate; alpha-Isopropylmalate; Acetylenedicarboxylate; (R)-S-Lactoylglutathione; 2-Hydroxyethylenedicarboxylate; 2-(alpha-Hydroxyethyl)thiamine diphosphate; Acetyl adenylate; 2-Propylmalate; Enzyme N6-(lipoyl)lysine; Enzyme N6-(dihydrolipoyl)lysine; [Dihydrolipoyllysine-residue acetyltransferase] S-acetyldihydrolipoyllysine

Modules complete in this genome:
- Phosphate acetyltransferase-acetate kinase pathway, acetyl-CoA => acetate (M00579)
- Pyruvate oxidation, pyruvate => acetyl-CoA (M00307)

Related pathways:
- Glycolysis / Gluconeogenesis; Citrate cycle (TCA cycle); Fatty acid biosynthesis; Alanine, aspartate and glutamate metabolism; Glycine, serine and threonine metabolism; Valine, leucine and isoleucine biosynthesis; Lysine biosynthesis; Glyoxylate and dicarboxylate metabolism; Propanoate metabolism; Butanoate metabolism; Nicotinate and nicotinamide metabolism
